# Solute transport > primary active transport > V-type ATPase complex > membrane V0 subcomplex > subunit d

Organism: Calamus simplicifolius
Source: MapMan bin assignment (PLAZA 5.0)

Genes assigned to this bin (1):
- CALSI_Maker00006071

Identifier: 24.1.1.1.3
Parent bin: Solute transport > primary active transport > V-type ATPase complex > membrane V0 subcomplex
